Solute transport > carrier-mediated transport > MFS superfamily > SP family > hexose transporter (SGB/GlcT)
Triticum turgidum, MapMan bin assignment (PLAZA 5.0)

Identifier: 24.2.2.1.1
Parent bin: Solute transport > carrier-mediated transport > MFS superfamily > SP family

Genes assigned to this bin (3):
- TRITD5Bv1G122750
- TRITD3Bv1G012270
- TRITD3Av1G008420
